AGORA2 Lactobacillus coleohominis 101 4 CHN: Pyruvate metabolism
Organism: Lactobacillus coleohominis 101 4 CHN
13 reactions and 16 genes.
Reactions are grouped by the subsystem they have in other AGORA2 strains.

reaction | equation | compartment | EC | gene rule | PMID
ACTD: acetoin dehydrogenase | (R)-Acetoin + NAD+ => Diacetyl + H+ + NADH | cytoplasm | 1.1.1.5 | g.2455.peg.1659 | -
ALCD19: alcohol dehydrogenase (glycerol) | D-Glyceraldehyde + H+ + NADH <=> Glycerol + NAD+ | cytoplasm | 1.1.1.1 | g.2455.peg.1711 or g.2455.peg.1501 or g.2455.peg.898 or g.2455.peg.207 or g.2455.peg.863 | -
D_LACD: D-Lactate dehydrogenase irreversible | 2 Ferricytochrome c + D-lactate => 2 Ferrocytochrome C + 2 H+ + Pyruvate | cytoplasm | 1.1.2.4, 1.1.2.5 | g.2455.peg.57 or g.2455.peg.751 or g.2455.peg.214 | -
LDH_D: D-Lactate Dehydrogenase | D-lactate + NAD+ <=> H+ + NADH + Pyruvate | cytoplasm | 1.1.1.28 | g.2455.peg.214 or g.2455.peg.751 or g.2455.peg.57 or g.2455.peg.214 or g.2455.peg.751 or g.2455.peg.57 | -
LACL: S lactate acetaldehyde lyase formate forming | L-lactate => Acetaldehyde + Formate | cytoplasm | - | g.2455.peg.899 or g.2455.peg.1045 | -
ACALD: acetaldehyde dehydrogenase (acetylating) | Acetaldehyde + CoA + NAD+ <=> Acetyl-CoA + H+ + NADH | cytoplasm | 1.2.1.10 | g.2455.peg.898 | -
PTAr: phosphotransacetylase | Acetyl-CoA + phosphate <=> Acetyl phosphate + CoA | cytoplasm | 2.3.1.8 | g.2455.peg.158 | -
ACKr: acetate kinase | Acetate + ATP <=> Acetyl phosphate + ADP | cytoplasm | 2.7.2.1 | g.2455.peg.842 | -
ACYP_2: acylphosphatase (2) | Acetyl phosphate + H2O => Acetate + H+ + phosphate | cytoplasm | 3.6.1.7 | g.2455.peg.1390 | -
LDH_D2: D-lactate dehydrogenase | D-lactate + Ubiquinone-8 => Pyruvate + Ubiquinol-8 | cytoplasm | 1.1.2.4 | g.2455.peg.751 or g.2455.peg.214 or g.2455.peg.57 | -
L_LACD: L-Lactate dehydrogenase, irreversible | 2 Ferricytochrome c + L-lactate => 2 Ferrocytochrome C + 2 H+ + Pyruvate | cytoplasm | - | g.2455.peg.1678 or g.2455.peg.671 | -
L_LACD2: L-Lactate dehydrogenase (ubiquinone) | L-lactate + Ubiquinone-8 => Pyruvate + Ubiquinol-8 | cytoplasm | 1.1.2.3 | g.2455.peg.671 or g.2455.peg.1678 | -
L_LACD3: L-Lactate dehydrogenase (menaquinone) | L-lactate + Menaquinone 8 => Menaquinol 8 + Pyruvate | cytoplasm | 1.1.2.3 | g.2455.peg.671 or g.2455.peg.1678 | -